EMBL GEMs Nocardia cummidelens NBRC 100378: Purine and Pyrimidine Biosynthesis
Organism: Nocardia cummidelens NBRC 100378
20 reactions and 24 genes.
The model file names no subsystems; reactions are grouped by the subsystem or pathway that their identifiers have in BiGG, VMH, KEGG or MetaCyc, so a group may be only a fragment of its pathway.

- L-Aspartate + GTP + IMP => N6-(1,2-Dicarboxyethyl)-AMP + GDP + 2 H+ + Phosphate in the cytosol. Adenylosuccinate synthase (EC 6.3.4.4), encoded by WP_063005936.1 or WP_084465476.1.
- N6-(1,2-Dicarboxyethyl)-AMP <=> AMP + Fumarate in the cytosol. Adenylsuccinate lyase (EC 4.3.2.2), encoded by WP_056819329.1.
- (S)-2-[5-Amino-1-(5-phospho-D-ribosyl)imidazole-4-carboxamido]succinate <=> 5-Amino-1-(5-Phospho-D-ribosyl)imidazole-4-carboxamide + Fumarate in the cytosol. Adenylosuccinate lyase (EC 4.3.2.2), encoded by WP_056819329.1.
- 10-Formyltetrahydrofolate + 5-Amino-1-(5-Phospho-D-ribosyl)imidazole-4-carboxamide <=> 5-Formamido-1-(5-phospho-D-ribosyl)imidazole-4-carboxamide + 5,6,7,8-Tetrahydrofolate in the cytosol. Phosphoribosylaminoimidazolecarboxamide formyltransferase (EC 2.1.2.3), encoded by WP_063003962.1.
- H2O + IMP <=> 5-Formamido-1-(5-phospho-D-ribosyl)imidazole-4-carboxamide in the cytosol. IMP cyclohydrolase (EC 3.5.4.10), encoded by WP_063003962.1.
- 10-Formyltetrahydrofolate + N1-(5-Phospho-D-ribosyl)glycinamide <=> N2-Formyl-N1-(5-phospho-D-ribosyl)glycinamide + H+ + 5,6,7,8-Tetrahydrofolate in the cytosol. Phosphoribosylglycinamide formyltransferase (EC 2.1.2.2), encoded by WP_056814009.1.
- ATP + N2-Formyl-N1-(5-phospho-D-ribosyl)glycinamide + L-Glutamine + H2O => ADP + 2-(Formamido)-N1-(5-phospho-D-ribosyl)acetamidine + L-Glutamate + H+ + Phosphate in the cytosol. Phosphoribosylformylglycinamidine synthase (EC 6.3.5.3), encoded by purL and WP_056818768.1.
- ATP + 2-(Formamido)-N1-(5-phospho-D-ribosyl)acetamidine => ADP + 5-amino-1-(5-phospho-D-ribosyl)imidazole + 2 H+ + Phosphate in the cytosol. Phosphoribosylaminoimidazole synthase (EC 6.3.3.1), encoded by purM.
- L-Aspartate + Carbamoyl phosphate => N-Carbamoyl-L-aspartate + H+ + Phosphate in the cytosol. Aspartate carbamoyltransferase (EC 2.1.3.2), encoded by WP_063006325.1.
- (S)-Dihydroorotate + H2O <=> N-Carbamoyl-L-aspartate + H+ in the cytosol. Dihydroorotase (EC 3.5.2.3), encoded by WP_063006326.1.
- ATP + L-Glutamine + H2O + UTP => ADP + CTP + L-Glutamate + 2 H+ + Phosphate in the cytosol. CTP synthase (glutamine) (EC 6.3.4.2), encoded by pyrG.
- (S)-Dihydroorotate + Ubiquinone-8 => Orotate + Ubiquinol-8 in the cytosol. Dihydoorotic acid dehydrogenase (quinone8), encoded by WP_063003049.1.
- Orotidine 5'-phosphate + Diphosphate <=> Orotate + 5-Phospho-alpha-D-ribose 1-diphosphate in the cytosol. Orotate phosphoribosyltransferase (EC 2.4.2.10), encoded by pyrE.
- L-Glutamine + H2O + 5-Phospho-alpha-D-ribose 1-diphosphate => L-Glutamate + Diphosphate + 5-Phospho-beta-D-ribosylamine in the cytosol. Glutamine phosphoribosyldiphosphate amidotransferase (EC 2.4.2.14), encoded by WP_056818750.1 or WP_063005096.1.
- ATP + Glycine + 5-Phospho-beta-D-ribosylamine <=> ADP + N1-(5-Phospho-D-ribosyl)glycinamide + H+ + Phosphate in the cytosol. Phosphoribosylglycinamide synthase (EC 6.3.4.13), encoded by WP_063004866.1.
- (S)-Dihydroorotate + Menaquinone 8 => Menaquinol 8 + Orotate in the cytosol. Dihydroorotic acid (menaquinone-8), encoded by WP_063003049.1.
- H2O + IMP + NAD+ => H+ + NADH + Xanthosine 5'-phosphate in the cytosol. IMP dehydrogenase (EC 1.1.1.205), encoded by WP_056817496.1 or OHS03_RS28350 or (WP_056818200.1 and WP_063006393.1 and WP_084465580.1).
- ATP + L-Glutamine + H2O + Xanthosine 5'-phosphate => AMP + L-Glutamate + GMP + 2 H+ + Diphosphate in the cytosol. GMP synthase (EC 6.3.5.2), encoded by WP_062984244.1.
- H+ + Orotidine 5'-phosphate => CO2 + UMP in the cytosol. Orotidine-5'-phosphate decarboxylase (EC 4.1.1.23), encoded by WP_063006328.1.
- 5-amino-1-(5-phospho-D-ribosyl)imidazole-4-carboxylate + L-Aspartate + ATP => (S)-2-[5-Amino-1-(5-phospho-D-ribosyl)imidazole-4-carboxamido]succinate + ADP + H+ + Phosphate in the cytosol. Phosphoribosylaminoimidazolesuccinocarboxamide synthase (EC 6.3.2.6), encoded by WP_063003517.1.

Genes: WP_056819329.1, WP_063005936.1, WP_084465476.1, WP_063003962.1, WP_063006325.1, pyrG, WP_063003049.1, WP_063006326.1, WP_056814009.1, WP_056818750.1, WP_063005096.1, WP_062984244.1, WP_056817496.1, OHS03_RS28350, WP_056818200.1, WP_063006393.1, WP_084465580.1, WP_063006328.1, pyrE, WP_063004866.1, purM, WP_063003517.1, purL, WP_056818768.1